Taste transduction - Galeopterus variegatus (Sunda flying lemur)
KEGG pathway gvr04742
Organism: Galeopterus variegatus (Sunda flying lemur) (Eukaryotes > Animals > Mammals > Dermoptera)
Genes are placed on KEGG's reference pathway by orthology. The organism may not use every step.
Class: Organismal Systems > Sensory system

[Interactions and regulation (reference wiring, genes placed by orthology)]
* Saccharin sodium anhydrous/Acesulfame potassium (NF)/Cyclamate activates the complex of TAS1R3 + TAS1R2.
* The complex of TAS1R3 + TAS1R2 activates GNAT3/GNB3/GNG13.
* GNAT3/GNB3/GNG13 activates PLCB3 group (PLCB3, PLCB1, PLCB4, 103588545 [PLCB], 103591300 [PLCB]) and PDE1C/PDE1A/PDE1B.
* PLCB3 group activates D-myo-Inositol 1,4,5-trisphosphate.
* D-myo-Inositol 1,4,5-trisphosphate activates 103597698 [ITPR3].
* Sucrose/D-Fructose/D-Glucose activates the complex of TAS1R3 + TAS1R2.
* D-Phenylalanine/D-Alanine/D-Serine activates the complex of TAS1R3 + TAS1R2.
* ADCY4/ADCY6/ADCY8 activates 3',5'-Cyclic AMP.
* 3',5'-Cyclic AMP activates PRKACA/PRKACB.
* TAS1R2 binds TAS1R3.
* Calcium cation activates TRPM5.
* GMP activates GRM4/103592255 [GRM1] and the complex of TAS1R1 + TAS1R3.
* The complex of TAS1R1 + TAS1R3 activates GNAT3/GNB3/GNG13.
* IMP activates GRM4/103592255 [GRM1] and the complex of TAS1R1 + TAS1R3.
* L-Glutamate activates GRM4/103592255 [GRM1] and the complex of TAS1R1 + TAS1R3.
* TAS1R1 binds TAS1R3.
* Acetylcholine activates CHRM3.
* ATP activates P2RX2, P2RX3, P2RY1 and P2RY4.
* Hydrochloric acid activates PKD2L1.
* Citrate activates PKD2L1.
* (S)-Malate activates PKD2L1.
* 4-Aminobutanoate activates GABBR2/GABBR1 and GABRA2 group (GABRA2, GABRA1, GABRA6, GABRA4, 103609465 [GABRA]).
* Serotonin activates HTR1D group (HTR1D, HTR1E, HTR1F, HTR1A, HTR1B).
* Serotonin activates 103591696 [HTR3]/103593896 [HTR3] by binding.

[Genes]
* ENTPD2 (103593512): ectonucleoside triphosphate diphosphohydrolase 2 [K01509; EC 3.6.1.-]
* CHRM3 (103586690): muscarinic acetylcholine receptor M3 [K04131]
* HTR1D (103590562): 5-hydroxytryptamine receptor 1D [K04153]
* HTR1E (103593407): 5-hydroxytryptamine receptor 1E [K04153]
* HTR1F (103599012): 5-hydroxytryptamine receptor 1F isoform X1 [K04153]
* HTR1A (103604068): 5-hydroxytryptamine receptor 1A [K04153]
* HTR1B (103607040): 5-hydroxytryptamine receptor 1B [K04153]
* P2RY1 (103600462): P2Y purinoceptor 1 [K04270]
* P2RY4 (103596665): P2Y purinoceptor 4 [K04271]
* CACNA1A (103595819): voltage-dependent P/Q-type calcium channel subunit alpha-1A [K04344]
* PRKACA (103585135): cAMP-dependent protein kinase catalytic subunit alpha isoform X1 [K04345; EC 2.7.11.11]
* PRKACB (103589593): cAMP-dependent protein kinase catalytic subunit beta isoform X1 [K04345; EC 2.7.11.11]
* GNG13 (103588774): guanine nucleotide-binding protein G(I)/G(S)/G(O) subunit gamma-13 [K04547]
* 103592255: metabotropic glutamate receptor 1 [K04603]
* GRM4 (103599416): metabotropic glutamate receptor 4 [K04607]
* GABBR2 (103592448): gamma-aminobutyric acid type B receptor subunit 2 [K04615]
* GABBR1 (103604301): gamma-aminobutyric acid type B receptor subunit 1 isoform X1 [K04615]
* TAS1R1 (103585895): taste receptor type 1 member 1 isoform X1 [K04624]
* TAS1R2 (103604875): taste receptor type 1 member 2 [K04625]
* TAS1R3 (103594863): taste receptor type 1 member 3 [K04626]
* 103591696: 5-hydroxytryptamine receptor 3E-like isoform X1 [K04819]
* 103593896: 5-hydroxytryptamine receptor 3E-like [K04819]
* 103605364: amiloride-sensitive sodium channel subunit alpha [K04824]
* SCNN1B (103586909): amiloride-sensitive sodium channel subunit beta [K04825]
* SCNN1G (103586908): amiloride-sensitive sodium channel subunit gamma [K04827]
* ASIC2 (103595150): acid-sensing ion channel 2 [K04828]
* SCN2A (103600171): voltage-gated sodium channel type II alpha [K04834]
* SCN3A (103599916): voltage-gated sodium channel type III alpha [K04836]
* SCN9A (103605538): voltage-gated sodium channel type IX alpha [K04841]
* CACNA1C (103595029): voltage-dependent L-type calcium channel subunit alpha-1C [K04850]
* 103609074: potassium channel subfamily K member 5-like [K04916]
* HCN4 (103592440): hyperpolarization activated cyclic nucleotide-gated potassium channel 4 [K04957]
* 103597698: inositol 1,4,5-trisphosphate receptor type 3 [K04960]
* TRPM5 (103593389): transient receptor potential cation channel subfamily M member 5 [K04980]
* PKD2L1 (103588801): polycystin 2L1 [K04990]
* GABRA2 (103592516): gamma-aminobutyric acid receptor subunit alpha-2 isoform X1 [K05175]
* GABRA1 (103594052): gamma-aminobutyric acid receptor subunit alpha-1 [K05175]
* GABRA6 (103594053): gamma-aminobutyric acid receptor subunit alpha-6 [K05175]
* GABRA4 (103600150): gamma-aminobutyric acid receptor subunit alpha-4 [K05175]
* 103609465: gamma-aminobutyric acid receptor subunit alpha [K05175]
* P2RX2 (103585289): P2X purinoceptor 2 [K05216]
* P2RX3 (103595505): P2X purinoceptor 3 [K05217]
* PLCB3 (103586228): 1-phosphatidylinositol 4,5-bisphosphate phosphodiesterase beta-3 [K05858; EC 3.1.4.11]
* 103588545: 1-phosphatidylinositol 4,5-bisphosphate phosphodiesterase beta-2-like [K05858; EC 3.1.4.11]
* 103591300: 1-phosphatidylinositol 4,5-bisphosphate phosphodiesterase beta-2 isoform X1 [K05858; EC 3.1.4.11]
* PLCB1 (103596484): LOW QUALITY PROTEIN: 1-phosphatidylinositol 4,5-bisphosphate phosphodiesterase beta-1 [K05858; EC 3.1.4.11]
* PLCB4 (103606378): 1-phosphatidylinositol 4,5-bisphosphate phosphodiesterase beta-4 [K05858; EC 3.1.4.11]
* GNB3 (103586407): guanine nucleotide-binding protein G(I)/G(S)/G(T) subunit beta-3 isoform X1 [K07825]
* ADCY4 (103590144): adenylate cyclase type 4 isoform X1 [K08044; EC 4.6.1.1]
* ADCY6 (103588863): adenylate cyclase type 6 [K08046; EC 4.6.1.1]
* ADCY8 (103591872): adenylate cyclase type 8 [K08048; EC 4.6.1.1]
* 103581423: taste receptor type 2 member 10-like [K08474]
* TAS2R10 (103581654): LOW QUALITY PROTEIN: taste receptor type 2 member 10 [K08474]
* 103582083: taste receptor type 2 member 19-like [K08474]
* 103582084: taste receptor type 2 member 42-like [K08474]
* 103582802: taste receptor type 2 member 30-like [K08474]
* TAS2R4 (103585862): taste receptor type 2 member 4 [K08474]
* TAS2R3 (103585863): taste receptor type 2 member 3 [K08474]
* TAS2R5 (103585869): LOW QUALITY PROTEIN: taste receptor type 2 member 5 [K08474]
* 103588420: taste receptor type 2 member 7-like [K08474]
* TAS2R1 (103597077): taste receptor type 2 member 1 [K08474]
* TAS2R38 (103598900): taste receptor type 2 member 38 [K08474]
* TAS2R40 (103600459): taste receptor type 2 member 40 [K08474]
* TAS2R39 (103600460): taste receptor type 2 member 39 [K08474]
* 103601121: taste receptor type 2 member 42-like [K08474]
* 103601122: taste receptor type 2 member 42-like [K08474]
* 103602288: taste receptor type 2 member 42-like [K08474]
* TAS2R16 (103603409): taste receptor type 2 member 16 [K08474]
* TAS2R41 (103603714): taste receptor type 2 member 41 [K08474]
* TAS2R60 (103603715): taste receptor type 2 member 60 [K08474]
* 103603716: taste receptor type 2 member 62-like [K08474]
* 103608171: taste receptor type 2 member 42-like [K08474]
* 103608897: taste receptor type 2 member 7-like [K08474]
* TAS2R9 (103608899): LOW QUALITY PROTEIN: taste receptor type 2 member 9 [K08474]
* PDE1C (103590243): calcium/calmodulin-dependent 3',5'-cyclic nucleotide phosphodiesterase 1C isoform X1 [K13755; EC 3.1.4.17]
* PDE1A (103594374): LOW QUALITY PROTEIN: calcium/calmodulin-dependent 3',5'-cyclic nucleotide phosphodiesterase 1A [K13755; EC 3.1.4.17]
* PDE1B (103603581): calcium/calmodulin-dependent 3',5'-cyclic nucleotide phosphodiesterase 1B isoform X1 [K13755; EC 3.1.4.17]
* GNAT3 (103588324): guanine nucleotide-binding protein G(t) subunit alpha 3 [K19729]
